D-Amino acid metabolism - Halarchaeum sp. CBA1220
KEGG pathway halr00470
Organism: Halarchaeum sp. CBA1220 (Prokaryotes > Archaea > Methanobacteriota > Halarchaeum)
The steps and any description are KEGG's general ones. This genome's genes are matched to them by orthology.
Class: Metabolism > Metabolism of other amino acids

[Reactions]
- 2,5-Dioxopentanoate => 2-Oxoglutarate. 2,5-Dioxopentanoate + NADP+ + H2O <=> 2-Oxoglutarate + NADPH + H+ (R00264, EC 1.2.1.26). Catalysed by 2,5-dioxopentanoate dehydrogenase: EFA46_010760.
- D-Glutamine => D-Glutamate. D-Glutamine + H2O <=> D-Glutamate + Ammonia (R01579, EC 3.5.1.2). Catalysed by phosphoribosylformylglycinamidine synthase subunit PurQ / glutaminase: purQ (EFA46_002175).
- D-Glutamate => N-Acetyl-D-glutamate. D-Glutamate + Acetyl-CoA <=> N-Acetyl-D-glutamate + CoA (R13096, EC 2.3.1.-). Catalysed by D-glutamate N-acetyltransferase: EFA46_001770.
- N-Acetyl-D-glutamate <=> N-Acetyl-L-glutamate (R13097, EC 5.1.1.25). Catalysed by L-Ala-D/L-Glu epimerase / N-acetyl-D-glutamate racemase: EFA46_001765.
- LL-2,6-Diaminoheptanedioate <=> meso-2,6-Diaminoheptanedioate (R02735, EC 5.1.1.7). Catalysed by diaminopimelate epimerase: dapF (EFA46_006585).
- meso-2,6-Diaminoheptanedioate => L-Lysine. meso-2,6-Diaminoheptanedioate <=> L-Lysine + CO2 (R00451, EC 4.1.1.20). Catalysed by diaminopimelate decarboxylase: lysA (EFA46_006580).
